Glycerol degradation via glycerol kinase pathway in Balaenoptera acutorostrata

Class: Polyol metabolism. Proteins placed by automatic annotation (unreviewed entries).

Sub-pathway: sn-glycerol 3-phosphate from glycerol
Step 1 of 1: glycerol kinase (EC 2.7.1.30). Genes: GK5 (A0A384ALC2)
  glycerol + ATP = sn-glycerol 3-phosphate + ADP + H(+) [RHEA:21644]

Not placed at a step:
Other members. Genes: GK2 (A0A383YSA1), GK (A0A383ZJK2), GK5 (A0A384AL93)
